Organism: Solibacillus isronensis B3W22. Proteins placed by automatic annotation (unreviewed entries).

Sub-pathway: L-kynurenine from L-tryptophan
Step 1 of 2: tryptophan 2,3-dioxygenase (EC 1.13.11.11). Genes: kynA (B857_00887, K1L3N6)
  L-tryptophan + O2 = N-formyl-L-kynurenine [RHEA:24536]
Step 2 of 2: arylformamidase (EC 3.5.1.9). Genes: kynB (B857_00885, K1KR94)
  N-formyl-L-kynurenine + H2O = L-kynurenine + formate + H(+) [RHEA:13009]

Pathway: L-tryptophan degradation via kynurenine pathway (amino-acid degradation) in Solibacillus isronensis B3W22.
